Riboflavin metabolism - Corynebacterium kalinowskii
KEGG pathway ckw00740
Organism: Corynebacterium kalinowskii (Prokaryotes > Bacteria > Actinomycetota > Corynebacterium)
Genes are placed on KEGG's reference pathway by orthology. The organism may not use every step.
Class: Metabolism > Metabolism of cofactors and vitamins

[Riboflavin biosynthesis, plants and bacteria, GTP => riboflavin/FMN/FAD (module M00125, partly present)]
Step 1: GTP => 2,5-Diamino-6-(5-phospho-D-ribosylamino)pyrimidin-4(3H)-one. GTP + 4 H2O <=> Formate + 2,5-Diamino-6-(5-phospho-D-ribosylamino)pyrimidin-4(3H)-one + 2 Orthophosphate (R00425, EC 3.5.4.25). Catalysed by 3,4-dihydroxy 2-butanone 4-phosphate synthase / GTP cyclohydrolase II: ribBA (CKALI_06090).
Step 2: 2,5-Diamino-6-(5-phospho-D-ribosylamino)pyrimidin-4(3H)-one => 5-Amino-6-(5'-phosphoribosylamino)uracil. 2,5-Diamino-6-(5-phospho-D-ribosylamino)pyrimidin-4(3H)-one + H2O <=> 5-Amino-6-(5'-phosphoribosylamino)uracil + Ammonia (R03459, EC 3.5.4.26). Catalysed by diaminohydroxyphosphoribosylaminopyrimidine deaminase / 5-amino-6-(5-phosphoribosylamino)uracil reductase: ribD (CKALI_06100).
Step 3: 5-Amino-6-(5'-phosphoribosylamino)uracil => 5-Amino-6-(5'-phospho-D-ribitylamino)uracil. 5-Amino-6-(5'-phospho-D-ribitylamino)uracil + NADP+ <=> 5-Amino-6-(5'-phosphoribosylamino)uracil + NADPH + H+ (R03458, EC 1.1.1.193). Catalysed by diaminohydroxyphosphoribosylaminopyrimidine deaminase / 5-amino-6-(5-phosphoribosylamino)uracil reductase: ribD.
Step 4: 5-Amino-6-(5'-phospho-D-ribitylamino)uracil => 5-Amino-6-(1-D-ribitylamino)uracil. Reaction R07280. No gene is listed for this step.
Step 5: New starting compound: D-Ribulose 5-phosphate => L-3,4-Dihydroxybutan-2-one 4-phosphate. D-Ribulose 5-phosphate <=> L-3,4-Dihydroxybutan-2-one 4-phosphate + Formate (R07281, EC 4.1.99.12). Catalysed by 3,4-dihydroxy 2-butanone 4-phosphate synthase / GTP cyclohydrolase II: ribBA.
Step 6: 5-Amino-6-(1-D-ribitylamino)uracil + L-3,4-Dihydroxybutan-2-one 4-phosphate => 6,7-Dimethyl-8-(D-ribityl)lumazine. 5-Amino-6-(1-D-ribitylamino)uracil + L-3,4-Dihydroxybutan-2-one 4-phosphate <=> 6,7-Dimethyl-8-(D-ribityl)lumazine + 2 H2O + Orthophosphate (R04457, EC 2.5.1.78). Catalysed by 6,7-dimethyl-8-ribityllumazine synthase: ribH (CKALI_06085).
Step 7: 6,7-Dimethyl-8-(D-ribityl)lumazine => Riboflavin. 2 6,7-Dimethyl-8-(D-ribityl)lumazine <=> Riboflavin + 5-Amino-6-(1-D-ribitylamino)uracil (R00066, EC 2.5.1.9). Catalysed by riboflavin synthase: ribE (CKALI_06095).
Step 8: Riboflavin => FMN. ATP + Riboflavin <=> ADP + FMN (R00549, EC 2.7.1.26). Catalysed by riboflavin kinase / FMN adenylyltransferase: ribF (CKALI_06925).
Step 9: FMN => FAD. ATP + FMN <=> Diphosphate + FAD (R00161, EC 2.7.7.2). Catalysed by riboflavin kinase / FMN adenylyltransferase: ribF.

[Further reactions]
FMN => Reduced FMN. Reduced FMN + NADP+ <=> FMN + NADPH + H+ (R05706, EC 1.5.1.38). Catalysed by FMN reductase: ssuE (CKALI_06305).
